Organism: Aegilops tauschii
Source: MapMan bin assignment (PLAZA 5.0)

Genes assigned to this bin (1):
- AET2Gv21229500

MapMan bin: Phytohormone action > signalling peptides > NCRP (non-cysteine-rich-peptide) category > PNP-peptide activity > PNP peptide receptor (PNP-R)
Identifier: 11.10.1.12.2
Parent bin: Phytohormone action > signalling peptides > NCRP (non-cysteine-rich-peptide) category > PNP-peptide activity
